MapMan bin: Cell wall organisation > pectin > rhamnogalacturonan II
Species: Acer truncatum
Database: MapMan bin assignment (PLAZA 5.0)
Identifier: 21.3.3
Parent bin: Cell wall organisation > pectin
Child terms with annotated genes: Cell wall organisation > pectin > rhamnogalacturonan II > biosynthesis (7)

Cell wall organisation > pectin > rhamnogalacturonan II > biosynthesis (7):
Atru.chr5.604 Atru.chr5.1712 Atru.chr4.1409 Atru.chr1.67 Atru.chr4.1400 Atru.chr2.2652 Atru.chr1.469
